One subsystem of Pcoprophilum (Penicillium-GEMs), a genome-scale metabolic model of Penicillium coprophilum: 16 reactions and 19 genes.
The model file names no subsystems; reactions are grouped by the subsystem or pathway that their identifiers have in BiGG, VMH, KEGG or MetaCyc, so a group may be only a fragment of its pathway.

1. 4-methylsterol monooxygenase
   3 oxygen + 4alpha-methyl-zymosterol + 3 NAD(P)H + 2 H+ -> 4 H2O + 4alpha-carboxy-5alpha-cholesta-8,24-dien-3beta-ol + 3 NAD(P)+  (CCO-CYTOSOL)
   Genes: PENSP1T00000006215 or PENSP1T00000006504

2. no name ENZRXN3O-190
   S-adenosyl-L-methionine + zymosterol -> fecosterol + S-adenosyl-L-homocysteine + H+  (CCO-CYTOSOL)
   Genes: PENSP1T00000005147

3. no name ENZRXN3O-207
   fecosterol -> episterol  (CCO-CYTOSOL)
   Genes: PENSP1T00000008378

4. no name ENZRXN-21128
   2 H+ + episterol + 2 a ferrocytochrome b5 + oxygen -> ergosta-5,7,24(28)-trien-3beta-ol + 2 H2O + 2 a ferricytochrome b5  (CCO-CYTOSOL)
   Genes: PENSP1T00000004710

5. no name ENZRXN-23227
   acetyl-CoA + acetoacetyl-CoA + H2O -> (S)-3-hydroxy-3-methylglutaryl-CoA + CoA + H+  (CCO-CYTOSOL)
   Genes: PENSP1T00000003919 or PENSP1T00000008303

6. no name ENZRXN66-1024
   2 H+ + 2 NADPH + (S)-3-hydroxy-3-methylglutaryl-CoA -> CoA + 2 NADP+ + (R)-mevalonate  (CCO-CYTOSOL)

7. no name ENZRXN-12487
   (R)-mevalonate + ATP -> ADP + H+ + (R)-mevalonate 5-phosphate  (CCO-CYTOSOL)
   Genes: PENSP1T00000004111

8. no name ENZRXN-12486
   ATP + (R)-mevalonate 5-phosphate -> ADP + (R)-mevalonate diphosphate  (CCO-CYTOSOL)
   Genes: PENSP1T00000001790

9. no name ENZRXN-951
   ATP + (R)-mevalonate diphosphate -> phosphate + ADP + isopentenyl diphosphate + CO2  (CCO-CYTOSOL)
   Genes: PENSP1T00000007264

10. no name ENZRXN-22680
   2 (2E,6E)-farnesyl diphosphate + H+ + NAD(P)H -> squalene + 2 diphosphate + NAD(P)+  (CCO-CYTOSOL)
   Genes: PENSP1T00000002331

11. no name ENZRXN-14320
   oxygen + squalene + a reduced [NADPH-hemoprotein reductase] -> an oxidized [NADPH-hemoprotein reductase] + (3S)-2,3-epoxy-2,3-dihydrosqualene + H2O  (CCO-CYTOSOL)
   Genes: PENSP1T00000000028

12. no name ENZRXN3O-1213
   (3S)-2,3-epoxy-2,3-dihydrosqualene <-> lanosterol  (CCO-CYTOSOL)
   Genes: PENSP1T00000005895

13. no name ENZRXN-15572
   lanosterol + 3 oxygen + 3 NADPH + 2 H+ -> 3 NADP+ + formate + 4,4-dimethyl-cholesta-8,12,24-trienol + 4 H2O  (CCO-CYTOSOL)
   Genes: PENSP1T00000004004 or PENSP1T00000007774

14. 14-demethyllanosterol Delta14 reductase
   NADPH + H+ + 4,4-dimethyl-cholesta-8,12,24-trienol -> 4,4-dimethylzymosterol + NADP+  (CCO-CYTOSOL)
   Genes: PENSP1T00000008014

15. 4,4-dimethylzymosterol 4-monooxygenase
   3 oxygen + 2 H+ + 4,4-dimethylzymosterol + 3 NAD(P)H -> 4 H2O + 3 NAD(P)+ + 4alpha-carboxy-4beta-methyl-5alpha-cholesta-8,24-dien-3beta-ol  (CCO-CYTOSOL)
   Genes: PENSP1T00000006215 or PENSP1T00000006504

16. no name ENZRXN-5501
   H+ + ergosta-5,7,22,24(28)-tetraen-3-beta-ol + NADPH -> NADP+ + ergosterol  (CCO-CYTOSOL)
   Genes: PENSP1T00000004032 or PENSP1T00000006577 or PENSP1T00000006730

Subsystem: superpathway of ergosterol biosynthesis I